Organism: Thermosyntropha lipolytica DSM 11003. Proteins placed by automatic annotation (unreviewed entries).

Sub-pathway: phosphatidylethanolamine from CDP-diacylglycerol
Step 2 of 2: phosphatidylserine decarboxylase (EC 4.1.1.65). Genes: psd (SAMN02745221_02015, A0A1M5RFC2)
  a 1,2-diacyl-sn-glycero-3-phospho-L-serine + H(+) = a 1,2-diacyl-sn-glycero-3-phosphoethanolamine + CO2 [RHEA:20828]

Pathway: phosphatidylethanolamine biosynthesis (phospholipid metabolism) in Thermosyntropha lipolytica DSM 11003.
